Organism: Brevibacillus fluminis. Proteins placed by automatic annotation (unreviewed entries).

Other members. Genes: shc (EDM56_13035, A0A3M8DK33)

Pathway: hopanoid biosynthesis (secondary metabolite biosynthesis) in Brevibacillus fluminis.
